Pathway: Dorso-ventral axis formation - Aricia agestis (brown argus)
KEGG pathway aage04320
Organism: Aricia agestis (brown argus) (Eukaryotes > Animals > Insects > Lepidoptera)
Derived from the reference map by orthology, which does not show that the pathway is active here.
Class: Organismal Systems > Development and regeneration

Interactions and regulation (reference wiring, genes placed by orthology):
- Key: -> activation, -| inhibition, => induced expression, =| repressed expression, --- binding, -+- dissociation, ..> indirect effect, -/- lost interaction, ... state change.
- aos -| Egfr
- Egfr -> drk
- Sos --- drk
- Ras85D --- drk
- Ras85D -> raf
- raf phosphorylates Dsor1
- Dsor1 phosphorylates rl
- rl phosphorylates pnt
- rl -| aop

Genes:
- Egfr (121738399): epidermal growth factor receptor isoform X1 [K04361; EC 2.7.10.1]
- drk (121732814): growth factor receptor-bound protein 2 [K04364]
- Sos (121727384): protein son of sevenless isoform X1 [K03099]
- Ras85D (121734216): GTPase HRas [K07827]
- raf (121729249): raf homolog serine/threonine-protein kinase Raf [K04365; EC 2.7.11.1]
- Dsor1 (121734107): dual specificity mitogen-activated protein kinase kinase dSOR1 isoform X1 [K04368; EC 2.7.12.2]
- rl (121732081): mitogen-activated protein kinase ERK-A [K04371; EC 2.7.11.24]
- aop (121728755): ets DNA-binding protein pokkuri [K03211]
- pnt (121726630): ETS-like protein pointed isoform X1 [K02678]
- aos (121734117): protein giant-lens [K02104]
- N (121729953): neurogenic locus Notch protein isoform X1 [K02599]
- _Bre3 (121728548): beta-1,4-mannosyltransferase egh [K02359; EC 2.4.1.-]
- 121732516: beta-1,3-galactosyltransferase brn-like isoform X1 [K02175; EC 2.4.1.62, 2.4.1.-]
- orb2 (121736886): translational regulator orb2 isoform X1 [K02602]
- orb (121725344): cytoplasmic polyadenylation element-binding protein 3 [K02602]
- Ago3 (121735443): piwi-like protein Ago3 [K02156]
- aub (121737709): piwi-like protein Siwi [K02156]
- sqd (121740281): RNA-binding protein squid isoform X1 [K03102]
- 121740021: CUGBP Elav-like family member 1 isoform X1 [K02177]
- capu (121739821): protein cappuccino-like isoform X1 [K02184]
- spir (121733452): protein spire isoform X1 [K02098]
